MapMan bin: Phytohormone action > cytokinin > perception and signal transduction > B-type ARR response activator
Species: Panicum hallii
Database: MapMan bin assignment (PLAZA 5.0)
Identifier: 11.4.2.4
Parent bin: Phytohormone action > cytokinin > perception and signal transduction

Genes assigned to this bin (7):
Pahal.9G548700 Pahal.4G082500 Pahal.4G302500 Pahal.5G052700 Pahal.1G432200 Pahal.1G062900 Pahal.9G204400
